A KEGG organism pathway
Organism: Medicago truncatula (barrel medic) (Eukaryotes > Plants > Eudicots > Pea family)
Projected from a reference pathway through KEGG orthologs, so not all of it need apply to this organism.

Reaction sequence 1:
(1) Uracil <=> 5,6-Dihydrouracil. 5,6-Dihydrouracil + NADP+ <=> Uracil + NADPH + H+ (R00978, EC 1.3.1.2). Catalysed by dihydropyrimidine dehydrogenase (NADP+): 11414639.
(2) 5,6-Dihydrouracil <=> 3-Ureidopropionate. 5,6-Dihydrouracil + H2O <=> 3-Ureidopropionate (R02269, EC 3.5.2.2). Catalysed by dihydropyrimidinase: 11421464, 11434280.
(3) 3-Ureidopropionate => beta-Alanine. 3-Ureidopropionate + H2O <=> beta-Alanine + CO2 + Ammonia (R00905, EC 3.5.1.6). Catalysed by beta-ureidopropionase: 11406828, 11411828.
(4) New starting compound: Thymine <=> (R)-5,6-Dihydrothymine. (R)-5,6-Dihydrothymine + NADP+ <=> Thymine + NADPH + H+ (R01415, EC 1.3.1.2). Catalysed by dihydropyrimidine dehydrogenase (NADP+): 11414639.
(5) (R)-5,6-Dihydrothymine <=> (R)-3-Ureidoisobutyrate. (R)-5,6-Dihydrothymine + H2O <=> (R)-3-Ureidoisobutyrate (R03055, EC 3.5.2.2). Catalysed by dihydropyrimidinase: 11421464, 11434280.
(6) (R)-3-Ureidoisobutyrate => (R)-3-Amino-2-methylpropanoate. (R)-3-Ureidoisobutyrate + H2O <=> (R)-3-Amino-2-methylpropanoate + CO2 + Ammonia (R04666, EC 3.5.1.6). Catalysed by beta-ureidopropionase: 11406828, 11411828.

Reaction sequence 2:
(1) UDP => dUDP. dUDP + Thioredoxin disulfide + H2O <=> Thioredoxin + UDP (R02018, EC 1.17.4.1). Catalysed by ribonucleoside-diphosphate reductase subunit M1: 11438405, 25488510; ribonucleoside-diphosphate reductase subunit M2: 25480771, 25483253, 25494012, 25497818, 25502786.
(2) dUDP <=> dUTP. ATP + dUDP <=> ADP + dUTP (R02331, EC 2.7.4.6). Catalysed by nucleoside-diphosphate kinase: 11407961, 25500090.
(3) dUTP => dUMP. dUTP + H2O <=> dUMP + Diphosphate (R02100, EC 3.6.1.23). Catalysed by dUTP diphosphatase: 25489181.
(4) dUMP => dTMP. dUMP + 5,10-Methylenetetrahydrofolate <=> Dihydrofolate + dTMP (R02101, EC 2.1.1.45). Catalysed by dihydrofolate reductase / thymidylate synthase: 11415341, 11440565, 25495385.
(5) dTMP => dTDP. ATP + dTMP <=> ADP + dTDP (R02094, EC 2.7.4.9). Catalysed by dTMP kinase: 11405368, 25480774.
(6) dTDP <=> dTTP. ATP + dTDP <=> ADP + dTTP (R02093, EC 2.7.4.6). Catalysed by nucleoside-diphosphate kinase: 11407961, 25500090.

Reaction sequence 3:
(1) UMP <=> UDP. ATP + UMP <=> ADP + UDP (R00158, EC 2.7.4.14, 2.7.4.22). Catalysed by uridylate kinase: 11437214; UMP-CMP kinase: 11405787, 11425503, 25491834.
(2) UDP <=> UTP. ATP + UDP <=> ADP + UTP (R00156, EC 2.7.4.6). Catalysed by nucleoside-diphosphate kinase: 11407961, 25500090.
(3) UTP => CTP. ATP + UTP + Ammonia <=> ADP + Orthophosphate + CTP (R00571, EC 6.3.4.2). Catalysed by CTP synthase: 11419996, 11423868, 11444287, 25502430. Alternatively: ATP + UTP + L-Glutamine + H2O <=> ADP + Orthophosphate + CTP + L-Glutamate (R00573, EC 6.3.4.2). Catalysed by CTP synthase: 11419996, 11423868, 11444287, 25502430.
(4) CTP <=> CDP. ATP + CDP <=> ADP + CTP (R00570, EC 2.7.4.6). Catalysed by nucleoside-diphosphate kinase: 11407961, 25500090.

Reaction sequence 4:
(1) ADP => dADP. dADP + Thioredoxin disulfide + H2O <=> Thioredoxin + ADP (R02017, EC 1.17.4.1). Catalysed by ribonucleoside-diphosphate reductase subunit M1: 11438405, 25488510; ribonucleoside-diphosphate reductase subunit M2: 25480771, 25483253, 25494012, 25497818, 25502786.
(2) dADP => dATP. ATP + dADP <=> ADP + dATP (R01137, EC 2.7.4.6). Catalysed by nucleoside-diphosphate kinase: 11407961, 25500090.
(3) New starting compound: GDP => dGDP. dGDP + Thioredoxin disulfide + H2O <=> GDP + Thioredoxin (R02019, EC 1.17.4.1). Catalysed by ribonucleoside-diphosphate reductase subunit M1: 11438405, 25488510; ribonucleoside-diphosphate reductase subunit M2: 25480771, 25483253, 25494012, 25497818, 25502786.
(4) dGDP => dGTP. ATP + dGDP <=> ADP + dGTP (R01857, EC 2.7.4.6). Catalysed by nucleoside-diphosphate kinase: 11407961, 25500090.
(5) New starting compound: CDP => dCDP. dCDP + Thioredoxin disulfide + H2O <=> Thioredoxin + CDP (R02024, EC 1.17.4.1). Catalysed by ribonucleoside-diphosphate reductase subunit M1: 11438405, 25488510; ribonucleoside-diphosphate reductase subunit M2: 25480771, 25483253, 25494012, 25497818, 25502786.
(6) dCDP <=> dCTP. ATP + dCDP <=> ADP + dCTP (R02326, EC 2.7.4.6). Catalysed by nucleoside-diphosphate kinase: 11407961, 25500090.
(7) New starting compound: UDP => dUDP. Reaction R02018 (11438405, 25488510, 25480771, 25483253, 25494012, 25497818, 25502786), as in step 1 of reaction sequence 2.
(8) dUDP <=> dUTP. Reaction R02331 (11407961, 25500090), as in step 2 of reaction sequence 2.

Further reactions:
* L-Glutamine => Carbamoyl phosphate. 2 ATP + L-Glutamine + HCO3- + H2O <=> 2 ADP + Orthophosphate + L-Glutamate + Carbamoyl phosphate (R00575, EC 6.3.5.5). Catalysed by carbamoyl-phosphate synthase large subunit: 11418051; carbamoyl-phosphate synthase small subunit: 11407155, 11424976.
* Carbamoyl phosphate => N-Carbamoyl-L-aspartate. Carbamoyl phosphate + L-Aspartate <=> Orthophosphate + N-Carbamoyl-L-aspartate (R01397, EC 2.1.3.2). Catalysed by aspartate carbamoyltransferase catalytic subunit: 11426800, 11437903.
* N-Carbamoyl-L-aspartate <=> (S)-Dihydroorotate. (S)-Dihydroorotate + H2O <=> N-Carbamoyl-L-aspartate (R01993, EC 3.5.2.3). Catalysed by dihydroorotase: 11444984.
* (S)-Dihydroorotate <=> Orotate. (S)-Dihydroorotate + Quinone <=> Orotate + Hydroquinone (R01868, EC 1.3.5.2). Catalysed by dihydroorotate dehydrogenase: 11421923.
* Orotate + 5-Phospho-alpha-D-ribose 1-diphosphate <=> Orotidine 5'-phosphate. Orotidine 5'-phosphate + Diphosphate <=> Orotate + 5-Phospho-alpha-D-ribose 1-diphosphate (R01870, EC 2.4.2.10). Catalysed by uridine monophosphate synthetase: 11414291, 11434799, 11441435.
* Orotidine 5'-phosphate => UMP. Orotidine 5'-phosphate <=> UMP + CO2 (R00965, EC 4.1.1.23). Catalysed by uridine monophosphate synthetase: 11414291, 11434799, 11441435.
* Uracil => UMP. UMP + Diphosphate <=> Uracil + 5-Phospho-alpha-D-ribose 1-diphosphate (R00966, EC 2.4.2.9). Catalysed by uracil phosphoribosyltransferase: 25491555.
* UMP => Uridine. UMP + H2O <=> Uridine + Orthophosphate (R00963, EC 3.1.3.5). Catalysed by 5'/3'-nucleotidase: 11417330, 11425771, 11438663, 11439598.
* Uridine => UMP. ATP + Uridine <=> ADP + UMP (R00964, EC 2.7.1.48). Catalysed by uridine kinase: 11407137, 11416863, 11433705, 11444865, 11446601, 25492797, 25497859, 25501494.
* Uracil <=> Pseudouridine 5'-phosphate. Uracil + D-Ribose 5-phosphate <=> Pseudouridine 5'-phosphate + H2O (R01055, EC 4.2.1.70). Catalysed by pseudouridylate synthase: 11424519.
* Uridine => UMP. UTP + Uridine <=> UDP + UMP (R00967). Catalysed by uridine kinase: 11407137, 11416863, 11433705, 11444865, 11446601, 25492797, 25497859, 25501494.
* Uridine => UMP. GTP + Uridine <=> GDP + UMP (R00968, EC 2.7.1.48). Catalysed by uridine kinase: 11407137, 11416863, 11433705, 11444865, 11446601, 25492797, 25497859, 25501494.
* Uridine => UMP. ITP + Uridine <=> IDP + UMP (R00970). Catalysed by uridine kinase: 11407137, 11416863, 11433705, 11444865, 11446601, 25492797, 25497859, 25501494.
* Uridine => Uracil. Uridine + H2O <=> Uracil + D-Ribose (R01080, EC 3.2.2.3). Catalysed by uridine nucleosidase: 11428555, 11430380, 11434767.
* Uridine => UMP. dGTP + Uridine <=> dGDP + UMP (R01880). Catalysed by uridine kinase: 11407137, 11416863, 11433705, 11444865, 11446601, 25492797, 25497859, 25501494.
* Uridine => UMP. dTTP + Uridine <=> dTDP + UMP (R02097). Catalysed by uridine kinase: 11407137, 11416863, 11433705, 11444865, 11446601, 25492797, 25497859, 25501494.
* Uridine => UMP. dCTP + Uridine <=> dCDP + UMP (R02327). Catalysed by uridine kinase: 11407137, 11416863, 11433705, 11444865, 11446601, 25492797, 25497859, 25501494.
* Uridine => UMP. dUTP + Uridine <=> dUDP + UMP (R02332). Catalysed by uridine kinase: 11407137, 11416863, 11433705, 11444865, 11446601, 25492797, 25497859, 25501494.
* UDP => UMP. UDP + H2O <=> UMP + Orthophosphate (R00155, EC 3.6.1.5). Catalysed by apyrase: 11413244; apyrase: 112416222, 11424566, 11436281, 11441027, 11441028, 11443103, 25495872.
* dUMP => dUDP. ATP + dUMP <=> ADP + dUDP (R02098, EC 2.7.4.9). Catalysed by dTMP kinase: 11405368, 25480774.
* dUMP => Deoxyuridine. dUMP + H2O <=> Deoxyuridine + Orthophosphate (R02102, EC 3.1.3.5, 3.1.3.89). Catalysed by 5'/3'-nucleotidase: 11417330, 11425771, 11438663, 11439598; 5'-deoxynucleotidase: 25480606, 25494275, 25494276.
* Deoxyuridine => dUMP. ATP + Deoxyuridine <=> ADP + dUMP (R02099, EC 2.7.1.21). Catalysed by thymidine kinase: 112418988, 11436557.
* dTMP => Thymidine. dTMP + H2O <=> Thymidine + Orthophosphate (R01569, EC 3.1.3.5, 3.1.3.89). Catalysed by 5'/3'-nucleotidase: 11417330, 11425771, 11438663, 11439598; 5'-deoxynucleotidase: 25480606, 25494275, 25494276.
* Thymidine => dTMP. ATP + Thymidine <=> ADP + dTMP (R01567, EC 2.7.1.21). Catalysed by thymidine kinase: 112418988, 11436557.
* dTDP => dTMP. dTDP + H2O <=> dTMP + Orthophosphate (R02092, EC 3.6.1.5). Catalysed by apyrase: 11413244; apyrase: 112416222, 11424566, 11436281, 11441027, 11441028, 11443103, 25495872.
* dTTP => dTDP. dTTP + H2O <=> dTDP + Orthophosphate (R02095, EC 3.6.1.5). Catalysed by apyrase: 11413244; apyrase: 112416222, 11424566, 11436281, 11441027, 11441028, 11443103, 25495872.
* dTTP => dTMP. dTTP + H2O <=> dTMP + Diphosphate (R11323, EC 3.6.1.9). Catalysed by ectonucleotide pyrophosphatase/phosphodiesterase family member 1/3: 11436512, 11439434.
* UTP => UDP. UTP + H2O <=> UDP + Orthophosphate (R00159, EC 3.6.1.5). Catalysed by apyrase: 11413244; apyrase: 112416222, 11424566, 11436281, 11441027, 11441028, 11443103, 25495872.
* UTP => UMP. UTP + H2O <=> UMP + Diphosphate (R00662, EC 3.6.1.9). Catalysed by ectonucleotide pyrophosphatase/phosphodiesterase family member 1/3: 11436512, 11439434.
* CTP => CMP. CTP + H2O <=> CMP + Diphosphate (R00515, EC 3.6.1.9). Catalysed by ectonucleotide pyrophosphatase/phosphodiesterase family member 1/3: 11436512, 11439434.
* Cytidine => CMP. ATP + Cytidine <=> ADP + CMP (R00513, EC 2.7.1.48). Catalysed by uridine kinase: 11407137, 11416863, 11433705, 11444865, 11446601, 25492797, 25497859, 25501494.
* CMP => Cytidine. CMP + H2O <=> Cytidine + Orthophosphate (R00511, EC 3.1.3.5, 3.1.3.91). Catalysed by 5'/3'-nucleotidase: 11417330, 11425771, 11438663, 11439598; 7-methylguanosine nucleotidase: 11415179.
* Cytidine => CMP. UTP + Cytidine <=> UDP + CMP (R00516). Catalysed by uridine kinase: 11407137, 11416863, 11433705, 11444865, 11446601, 25492797, 25497859, 25501494.
* CMP <=> CDP. ATP + CMP <=> ADP + CDP (R00512, EC 2.7.4.14). Catalysed by UMP-CMP kinase: 11405787, 11425503, 25491834.
* CDP => CMP. CDP + H2O <=> CMP + Orthophosphate (R00514, EC 3.6.1.5). Catalysed by apyrase: 11413244; apyrase: 112416222, 11424566, 11436281, 11441027, 11441028, 11443103, 25495872.
* dCTP => dCMP. dCTP + H2O <=> dCMP + Diphosphate (R01668, EC 3.6.1.12). Catalysed by dCTP diphosphatase: 11431912.
* dCMP => dUMP. dCMP + H2O <=> dUMP + Ammonia (R01663, EC 3.5.4.12). Catalysed by dCMP deaminase: 11409501.
* dCMP => Deoxycytidine. dCMP + H2O <=> Deoxycytidine + Orthophosphate (R01664, EC 3.1.3.5, 3.1.3.89). Catalysed by 5'/3'-nucleotidase: 11417330, 11425771, 11438663, 11439598; 5'-deoxynucleotidase: 25480606, 25494275, 25494276.
* dCMP <=> dCDP. ATP + dCMP <=> ADP + dCDP (R01665, EC 2.7.4.14). Catalysed by UMP-CMP kinase: 11405787, 11425503, 25491834.
* 2'-Deoxy-5-hydroxymethylcytidine-5'-diphosphate => 2'-Deoxy-5-hydroxymethylcytidine-5'-triphosphate. 2'-Deoxy-5-hydroxymethylcytidine-5'-diphosphate + ATP <=> 2'-Deoxy-5-hydroxymethylcytidine-5'-triphosphate + ADP (R00139, EC 2.7.4.6). Catalysed by nucleoside-diphosphate kinase: 11407961, 25500090.
* Deoxycytidine => Deoxyuridine. Deoxycytidine + H2O <=> Deoxyuridine + Ammonia (R02485, EC 3.5.4.5). Catalysed by cytidine deaminase: 11428999, 11430168.
* Cytidine => CMP. GTP + Cytidine <=> GDP + CMP (R00517, EC 2.7.1.48). Catalysed by uridine kinase: 11407137, 11416863, 11433705, 11444865, 11446601, 25492797, 25497859, 25501494.
* Cytidine => CMP. dATP + Cytidine <=> dADP + CMP (R01548). Catalysed by uridine kinase: 11407137, 11416863, 11433705, 11444865, 11446601, 25492797, 25497859, 25501494.
* Cytidine => Uridine. Cytidine + H2O <=> Uridine + Ammonia (R01878, EC 3.5.4.5). Catalysed by cytidine deaminase: 11428999, 11430168.
* Cytidine => CMP. dGTP + Cytidine <=> dGDP + CMP (R02091). Catalysed by uridine kinase: 11407137, 11416863, 11433705, 11444865, 11446601, 25492797, 25497859, 25501494.
* Cytidine => CMP. dCTP + Cytidine <=> dCDP + CMP (R02371). Catalysed by uridine kinase: 11407137, 11416863, 11433705, 11444865, 11446601, 25492797, 25497859, 25501494.
* Cytidine => CMP. dUTP + Cytidine <=> dUDP + CMP (R02372). Catalysed by uridine kinase: 11407137, 11416863, 11433705, 11444865, 11446601, 25492797, 25497859, 25501494.
* CTP => CDP. CTP + H2O <=> CDP + Orthophosphate (R00569, EC 3.6.1.5). Catalysed by apyrase: 11413244; apyrase: 112416222, 11424566, 11436281, 11441027, 11441028, 11443103, 25495872.
* P1,P4-Bis(5'-uridyl) tetraphosphate => UTP. P1,P4-Bis(5'-uridyl) tetraphosphate + H2O <=> UTP + UMP (R00969, EC 3.6.1.17). Catalysed by bis(5'-nucleosidyl)-tetraphosphatase: 11419267.
* 3'-UMP => Uridine. 3'-UMP + H2O <=> Uridine + Orthophosphate (R01877, EC 3.1.3.6). Catalysed by 5'/3'-nucleotidase: 11417330, 11425771, 11438663, 11439598.
* 3'-CMP => Cytidine. 3'-CMP + H2O <=> Cytidine + Orthophosphate (R02370, EC 3.1.3.6). Catalysed by 5'/3'-nucleotidase: 11417330, 11425771, 11438663, 11439598.

Compounds on the reference map, across all species:
UDP; DNA; RNA; CMP; CTP; L-Glutamine; UTP; Urea; beta-Alanine; UMP; Uracil; CDP; 5-Phospho-alpha-D-ribose 1-diphosphate; Carbamoyl phosphate; Thymine; Thymidine; 3-Oxopropanoate; dCMP; Orotate; Uridine; (S)-Dihydroorotate; dTDP; dTMP; dUMP; Cytosine; Malonate; 5,6-Dihydrouracil; N-Carbamoyl-L-aspartate; dCTP; dTTP; dUTP; Cytidine; Deoxyuridine; 2-Deoxy-D-ribose 1-phosphate; dCDP; Barbiturate; Deoxycytidine; 3',5'-Cyclic CMP; 3-Hydroxypropanoate; Orotidine 5'-phosphate; Pseudouridine 5'-phosphate; (R)-3-Amino-2-methylpropanoate; dUDP; 3'-UMP; Carbamate; Pseudouridine; Methylmalonate; 2',3'-Cyclic CMP; 2',3'-Cyclic UMP; 5-Methylcytosine; 3-Ureidopropionate; 5-Hydroxymethyldeoxycytidylate; 5-Methylbarbiturate; 3'-CMP; P1,P4-Bis(5'-uridyl) tetraphosphate; 2'-Deoxy-5-hydroxymethylcytidine-5'-diphosphate; 2'-Deoxy-5-hydroxymethylcytidine-5'-triphosphate; 3-Oxo-3-ureidopropanoate; (Z)-3-Ureidoacrylate peracid; (Z)-3-Peroxyaminoacrylate; Aminoacrylate; Ureidoacrylate; 3-Oxo-3-ureidoisobutyrate; (R)-5,6-Dihydrothymine; (R)-3-Ureidoisobutyrate; 3',5'-Cyclic UMP

The pathway described above: Pyrimidine metabolism - Medicago truncatula (barrel medic)
KEGG pathway mtr00240
Class: Metabolism > Nucleotide metabolism

Modules complete in this genome:
* Pyrimidine degradation, uracil => beta-alanine, thymine => 3-aminoisobutanoate (M00046)
* Pyrimidine ribonucleotide biosynthesis, UMP => UDP/UTP,CDP/CTP (M00052)
* Deoxyribonucleotide biosynthesis, ADP/GDP/CDP/UDP => dATP/dGTP/dCTP/dUTP (M00053)
* Pyrimidine deoxyribonucleotide biosynthesis, UDP => dTTP (M00938)

Related pathways:
* Pentose phosphate pathway; Arginine biosynthesis; Alanine, aspartate and glutamate metabolism; Valine, leucine and isoleucine degradation; beta-Alanine metabolism
